L-methionine biosynthesis via de novo pathway in Thermothelomyces thermophilus ATCC 42464

Class: Amino-acid biosynthesis. Proteins placed by automatic annotation (unreviewed entries).

Sub-pathway: L-homoserine from L-aspartate
Step 2 of 3: aspartate-semialdehyde dehydrogenase (EC 1.2.1.11). Genes: MYCTH_2297460 (G2Q5Y3)
  L-aspartate 4-semialdehyde + phosphate + NADP(+) = 4-phospho-L-aspartate + NADPH + H(+) [RHEA:24284]
Step 3 of 3: homoserine dehydrogenase (EC 1.1.1.3). Genes: MYCTH_2306475 (G2QHG9)
  L-homoserine + NADP(+) = L-aspartate 4-semialdehyde + NADPH + H(+) [RHEA:15761]

Not placed at a step:
Other members. Genes: MYCTH_2305043 (G2QBW8)
